Organism: Pelagibacterium luteolum. Proteins placed by automatic annotation (unreviewed entries).

Sub-pathway: 5-phospho-alpha-D-ribose 1-diphosphate from D-ribose 5-phosphate (route I)
Step 1 of 1: ribose-phosphate diphosphokinase (EC 2.7.6.1). Genes: prs (SAMN04487974_103229, A0A1G7URU0)
  D-ribose 5-phosphate + ATP = 5-phospho-alpha-D-ribose 1-diphosphate + AMP + H(+) [RHEA:15609]

Not placed at a step:
Member: phosphopentomutase (EC 5.4.2.7). Genes: deoB (SAMN04487974_104216, A0A1G7VLM3)
  2-deoxy-alpha-D-ribose 1-phosphate = 2-deoxy-D-ribose 5-phosphate [RHEA:27658]
  alpha-D-ribose 1-phosphate = D-ribose 5-phosphate [RHEA:18793]

Pathway: 5-phospho-alpha-D-ribose 1-diphosphate biosynthesis (metabolic intermediate biosynthesis) in Pelagibacterium luteolum.
